Histidine metabolism in Legionella sainthelensi
Subsystem of 28087.13 (emmamglass/ProbioticsAndWomensHealth), a genome-scale metabolic model of Legionella sainthelensi. It holds 16 reactions and 18 genes.
The model file names no subsystems; reactions are grouped by the subsystem or pathway that their identifiers have in BiGG, VMH, KEGG or MetaCyc, so a group may be only a fragment of its pathway.
The model names genes by KEGG entries, such as lsh:CAB17_16940. These are probably homologs, not this organism's own genes.

reaction | equation | compartment | EC | gene rule | PMID
rxn32516_c: Imidazole acetaldehyde:NAD+ oxidoreductase | Imidazole acetaldehyde + H2O + NAD <-> 4-Imidazoleacetate + NADH + 2 H+ | cytosol | 1.2.1.3 | lsh:CAB17_16940 or sld:T261_0279 or lsh:CAB17_17725 | -
rxn19213_c: Phosphoribosyladenosine Triphosphate:Pyrophosphate Phosphoribosyltransferase | ATP + PRPP -> Phosphoribosyl-ATP + PPi + H+ | cytosol | 2.4.2.17 | lsh:CAB17_10810 | -
rxn19898_c: Phosphoribosyl-Atp Pyrophosphatase | H2O + Phosphoribosyl-ATP -> Phosphoribosyl-AMP + PPi + 2 H+ | cytosol | 3.6.1.31 | vff:VITFI_CDS0187 or lsh:CAB17_10775 | -
rxn30697_c: 1-(5-phospho-D-ribosyl)-AMP 1,6-hydrolase | H2O + Phosphoribosyl-AMP <-> phosphoribosylformiminoaicar-phosphate | cytosol | 3.5.4.19 | vff:VITFI_CDS0187 or lsh:CAB17_10775 | -
rxn20608_c: 1-(5-Phosphoribosyl)-5-[(5-Phosphoribosylamino)Methylideneamino]Imidazole-4-Carboxamide Ketol-Isomerase | phosphoribosylformiminoaicar-phosphate <-> phosphoribulosylformimino-AICAR-phosphate | cytosol | 5.3.1.16 | lsh:CAB17_10785 | -
rxn19830_c: GLUTAMIDOTRANS-RXN | L-Glutamine + phosphoribulosylformimino-AICAR-phosphate -> D-erythro-imidazol-glycerol-phosphate + L-Glutamate + H+ + AICAR | cytosol | 2.4.2.-, 4.1.3.-, 4.3.2.10 | lsh:CAB17_10780 or lsh:CAB17_10790 | -
rxn01639_c: N-Formimino-L-glutamate formiminohydrolase | L-Glutamate + Formamide -> N-Formimino-L-glutamate + H2O | cytosol | 3.5.3.8 | lsh:CAB17_08400 | -
rxn38148_c: 5-Amino-2-oxopentanoate:2-oxoglutarate aminotransferase | imidazole acetol-phosphate + L-Glutamate <-> L-histidinol-phosphate + 2-Oxoglutarate | cytosol | 2.6.1.9 | lsh:CAB17_10800 or lsh:CAB17_11000 | -
rxn30698_c: HISTIDPHOS-RXN | H2O + L-histidinol-phosphate -> Phosphate + L-Histidinol | cytosol | 3.1.3.15 | lsh:CAB17_10795 | -
rxn19896_c: Histidinol dehydrogenase | L-Histidinol + NAD <-> NADH + H+ + L-Histidinal | cytosol | 1.1.1.23 | lsh:CAB17_10805 | -
rxn19892_c: Histidinal dehydrogenase | L-Histidinal + H2O + NAD <-> L-Histidine + NADH + 2 H+ | cytosol | 1.1.1.23 | lsh:CAB17_10805 | -
rxn14097_c: S-adenosyl-L-methionine:L-histidine Nalpha-methyltransferase | 3 S-Adenosyl-L-methionine + L-Histidine <-> Hercynine + 3 S-Adenosyl-homocysteine + 3 H+ | cytosol | 2.1.1.44 | scl:sce7073 | -
rxn00867_c: L-Histidine Ammonia-Lyase (Urocanate-Forming) | L-Histidine -> Urocanate + NH3 | cytosol | 4.3.1.3 | lsh:CAB17_14830 | -
rxn02085_c: 4,5-Dihydro-4-oxo-5-imidazolepropanoate hydro-lyase | 4-Imidazolone-5-propanoate <-> Urocanate + H2O | cytosol | 4.2.1.49 | lsh:CAB17_14835 | -
rxn30708_c: D-erythro-1-(Imidazol-4-yl)glycerol 3-phosphate hydro-lyase | D-erythro-imidazol-glycerol-phosphate -> H2O + imidazole acetol-phosphate | cytosol | 4.2.1.19 | lsh:CAB17_10795 | -
rxn01642_c: 4-imidazolone-5-propanoate amidohydrolase | H2O + 4-Imidazolone-5-propanoate -> N-Formimino-L-glutamate | cytosol | 3.5.2.7 | lsh:CAB17_08410 | -

Genes: lsh:CAB17_16940, sld:T261_0279, lsh:CAB17_17725, lsh:CAB17_10785, lsh:CAB17_10810, vff:VITFI_CDS0187, lsh:CAB17_10775, lsh:CAB17_10805, lsh:CAB17_10780, lsh:CAB17_10790, lsh:CAB17_08400, lsh:CAB17_14835, scl:sce7073, lsh:CAB17_10800, lsh:CAB17_11000, lsh:CAB17_08410, lsh:CAB17_10795, lsh:CAB17_14830